3-phosphoinositide biosynthesis

Organism: Zea mays NC358
Source: MaizeGDB_E2P2_NC358 E2P2 pathway table (computationally predicted pathway/genome database)

Identifier: PWY-6352
Synonyms: phosphatidylinositol-3,4-bisphosphate biosynthesis; phosphatidylinositol 3-phosphate biosynthesis; phosphatidylinositol-3,4,5-triphosphate biosynthesis
Pathway class: Phospholipid Biosynthesis
Linked pathways: myo-inositol -> myo-inositol biosynthesis
Evidence in the reference record: computational

Summary (from the reference record of this pathway):
Phosphoinositides play a key role in signal transduction in the eukaryotic cell, transmitting signals from the cell surface to modulate intracellular processes. One well known phosphoinositide pathway produces the secondary messengers D-myo-inositol (1,4,5)-trisphosphate and diacylglycerol and is described in D-myo-inositol (1,4,5)-trisphosphate biosynthesis.

The 3-phosphoinositide pathway described here is another one of the major pathways of intracellular signal transduction. At the center of this pathway are the phosphatidylinositol 3-kinases (PI 3-kinases), enzymes that produce the monophosphate phosphatidylinositol 3-phosphate, the bisphosphate phosphatidylinositol 3,4-bisphosphate and the trisphosphate phosphatidylinositol 3,4,5-trisphosphate, all important compounds in signaling cascades that influences a wide variety of cellular functions.

The 3-phosphoinositide pathway has been implicated in growth factor-dependent mitogenesis, membrane ruffling and glucose uptake, cell proliferation, oncogenic transformation, cell survival, cell migration, and intracellular protein trafficking. [PMID 8086005]. Some of the products of the PI 3-kinases, namely phosphatidylinositol 3,4-bisphosphate and the trisphosphate phosphatidylinositol 3,4,5-trisphosphate, are almost absent in quiescent cells but are produced rapidly upon stimulation by a variety of factors, suggesting a likely function as second messengers. In addition, these compounds do not seem to be substrates for phospholipases C [PMID 2553693], and it has been proposed that they may act via the activation of certain protein kinases such as Akt/RAC/PKB and certain protein kinase C isoforms [PMID 8181054, 7798235].

The enzymes responsible for the generation of 3' phosphoinositides, phosphatidylinositol 3-kinases, have been assigned to three classes based on structural similarity, substrate specificity, and probable mechanism of activation [PMID 9247130].

Class I is composed of heterodimeric enzymes, each containing one catalytic subunit, encoded by PIK3CA, PIK3CB, PIK3CG or PIK3CD, and one regulatory subunit, encoded by PIK3R1, PIK3R2, PIK3R3, PIK3R5 or PIK3R6. Even though all class I enzymes can phosphorylate in vitro phosphatidylinositol, a 1-phosphatidyl-1D-myo-inositol 4-phosphate and a 1-phosphatidyl-1D-myo-inositol 4,5-bisphosphate, only the later is beleived to be the in vivo substrate (EC 2.7.1.153).

Class II enzymes are monomeric proteins that are distinguished by a carboxy-terminal C2 (CalB) Ca2+-binding domain [PMID 9632630], and are encoded by PIK3C2A, PIK3C2B and PIK3C2G. They accept several types of substrates, and are the only mammalian enzyme thought to catalyze EC 2.7.1.154.

Class III enzymes are heterodimeric, composed of a catalytic subunit (PIK3C3) and a regulatory subunit (PIK3R4). These enzymes, which are homologs of the yeast Vps34p protein, can only phosphorylate an L-1-phosphatidyl-inositol (EC 2.7.1.137).

Steps:
1. a CDP-diacylglycerol + myo-inositol => a 1-phosphatidyl-1D-myo-inositol + CMP + H+ (EC 2.7.8.11; 2.7.8.11-RXN)
   enzyme: CDP-diacylglycerol--inositol 3-phosphatidyltransferase, encoded by Zm00037ab011190, Zm00037ab278300, Zm00037ab393610
2. a 1-phosphatidyl-1D-myo-inositol + ATP => a 1-phosphatidyl-1D-myo-inositol 3-phosphate + ADP + H+ (EC 2.7.1.137; 1-PHOSPHATIDYLINOSITOL-3-KINASE-RXN)
   enzyme: phosphatidylinositol 3-kinase, encoded by Zm00037ab137490, Zm00037ab149110, Zm00037ab179260, Zm00037ab295720, Zm00037ab338650, Zm00037ab408960
3. a 1-phosphatidyl-1D-myo-inositol 3-phosphate + ATP => 1-phosphatidyl-1D-myo-inositol 3,5-bisphosphate + ADP + H+ (EC 2.7.1.150; 2.7.1.150-RXN)
   enzyme: 1-phosphatidylinositol-3-phosphate 5-kinase, encoded by Zm00037ab019420, Zm00037ab041860, Zm00037ab076810, Zm00037ab146800, Zm00037ab168940, Zm00037ab175350, Zm00037ab177960, Zm00037ab263340, Zm00037ab283840, Zm00037ab284900, Zm00037ab299930, Zm00037ab316560, Zm00037ab343600, Zm00037ab375240
   follows step 4
4. 1-phosphatidyl-1D-myo-inositol 3,5-bisphosphate + H2O => a 1-phosphatidyl-1D-myo-inositol 3-phosphate + phosphate (EC 3.1.3; RXN-10938)
   no enzyme is linked to this step in the database
5. a 1-phosphatidyl-1D-myo-inositol + ATP => a 1-phosphatidyl-1D-myo-inositol 4-phosphate + ADP + H+ (EC 2.7.1.67; 1-PHOSPHATIDYLINOSITOL-KINASE-RXN)
   enzyme: 1-phosphatidylinositol 4-kinase, encoded by Zm00037ab027240, Zm00037ab028930, Zm00037ab049250, Zm00037ab101380, Zm00037ab125520, Zm00037ab129000, Zm00037ab134660, Zm00037ab165160, Zm00037ab165170, Zm00037ab169620, Zm00037ab181060, Zm00037ab211890, Zm00037ab218670, Zm00037ab245430, Zm00037ab262570, Zm00037ab282300, Zm00037ab285170, Zm00037ab320130, Zm00037ab337130, Zm00037ab338800, Zm00037ab349030, Zm00037ab355520, Zm00037ab363840, Zm00037ab372340, Zm00037ab375220, Zm00037ab375230, Zm00037ab384770, Zm00037ab386380, Zm00037ab387930, Zm00037ab438270
   follows step 1
6. a 1-phosphatidyl-1D-myo-inositol 4-phosphate + ATP => a 1-phosphatidyl-1D-myo-inositol 4,5-bisphosphate + ADP + H+ (EC 2.7.1.68; 2.7.1.68-RXN)
   enzyme: 1-phosphatidylinositol-4-phosphate 5-kinase, encoded by Zm00037ab011620, Zm00037ab017690, Zm00037ab017700, Zm00037ab023570, Zm00037ab023900, Zm00037ab037840, Zm00037ab044520, Zm00037ab054650, Zm00037ab054830, Zm00037ab093320, Zm00037ab100360, Zm00037ab110600, Zm00037ab177490, Zm00037ab218910, Zm00037ab222980, Zm00037ab231550, Zm00037ab319070, Zm00037ab324890, Zm00037ab333890, Zm00037ab339070, Zm00037ab359810, Zm00037ab392890, Zm00037ab394400, Zm00037ab397880
7. a 1-phosphatidyl-1D-myo-inositol 4,5-bisphosphate + ATP => 1-phosphatidyl-1D-myo-inositol 3,4,5-trisphosphate + ADP + H+ (EC 2.7.1.153; 2.7.1.153-RXN)
   no enzyme is linked to this step in the database
8. a 1-phosphatidyl-1D-myo-inositol 4-phosphate + ATP => a 1-phosphatidyl-1D-myo-inositol 3,4-bisphosphate + ADP + H+ (EC 2.7.1.154; 2.7.1.154-RXN)
   no enzyme is linked to this step in the database
   follows step 5

Genes (77): Zm00037ab011190, Zm00037ab278300, Zm00037ab393610, Zm00037ab137490, Zm00037ab149110, Zm00037ab179260, Zm00037ab295720, Zm00037ab338650, Zm00037ab408960, Zm00037ab019420, Zm00037ab041860, Zm00037ab076810, Zm00037ab146800, Zm00037ab168940, Zm00037ab175350, Zm00037ab177960, Zm00037ab263340, Zm00037ab283840, Zm00037ab284900, Zm00037ab299930, Zm00037ab316560, Zm00037ab343600, Zm00037ab375240, Zm00037ab027240, Zm00037ab028930, Zm00037ab049250, Zm00037ab101380, Zm00037ab125520, Zm00037ab129000, Zm00037ab134660, Zm00037ab165160, Zm00037ab165170, Zm00037ab169620, Zm00037ab181060, Zm00037ab211890, Zm00037ab218670, Zm00037ab245430, Zm00037ab262570, Zm00037ab282300, Zm00037ab285170, Zm00037ab320130, Zm00037ab337130, Zm00037ab338800, Zm00037ab349030, Zm00037ab355520, Zm00037ab363840, Zm00037ab372340, Zm00037ab375220, Zm00037ab375230, Zm00037ab384770, Zm00037ab386380, Zm00037ab387930, Zm00037ab438270, Zm00037ab011620, Zm00037ab017690, Zm00037ab017700, Zm00037ab023570, Zm00037ab023900, Zm00037ab037840, Zm00037ab044520, Zm00037ab054650, Zm00037ab054830, Zm00037ab093320, Zm00037ab100360, Zm00037ab110600, Zm00037ab177490, Zm00037ab218910, Zm00037ab222980, Zm00037ab231550, Zm00037ab319070, Zm00037ab324890, Zm00037ab333890, Zm00037ab339070, Zm00037ab359810, Zm00037ab392890, Zm00037ab394400, Zm00037ab397880
